PDE3B signalling

Organism: Sus scrofa
Source: Reactome R-SSC-165160

Inferred computationally, by protein orthology, from the curated human pathway; names of forms and residue numbers follow that pathway's proteins.

Evidence (PubMed): 28431241

Parent pathway: PKB-mediated events

Steps:

Reaction 1: p-S295-PDE3B hydrolyses cAMP to AMP
H2O + cAMP → AMP
Location: cytosol
Enzyme or catalyst: phospho-PDE3B, 3',5'-cyclic-nucleotide phosphodiesterase activity (EC 3.1.4.17)
Where:
  cAMP = 3',5'-cyclic AMP(1-)
  phospho-PDE3B: with O-phospho-L-serine at 295
Evidence (PubMed): 9102399, 26031333, 8562305, 22001403

Participating genes (1): PDE3B